MapMan bin: Protein modification > phosphorylation > CMGC protein kinase superfamily > CDK protein kinase families > protein kinase (CDKD/CDK7)
Species: Capsicum annuum
Database: MapMan bin assignment (PLAZA 5.0)
Identifier: 18.4.3.1.4
Parent bin: Protein modification > phosphorylation > CMGC protein kinase superfamily > CDK protein kinase families

Genes assigned to this bin (1):
- CAN.G532.3
